IMP biosynthesis via de novo pathway in Cynara cardunculus var. scolymus

Class: Purine metabolism. Proteins placed by automatic annotation (unreviewed entries).

Sub-pathway: IMP from 5-formamido-1-(5-phospho-D-ribosyl)imidazole-4-carboxamide
Step 1 of 1: IMP cyclohydrolase (EC 3.5.4.10); phosphoribosylaminoimidazolecarboxamide formyltransferase (EC 2.1.2.3). Genes: Ccrd_015735 (A0A124SGC3)
  IMP + H2O = 5-formamido-1-(5-phospho-D-ribosyl)imidazole-4-carboxamide [RHEA:18445]
  (6R)-10-formyltetrahydrofolate + 5-amino-1-(5-phospho-beta-D-ribosyl)imidazole-4-carboxamide = 5-formamido-1-(5-phospho-D-ribosyl)imidazole-4-carboxamide + (6S)-5,6,7,8-tetrahydrofolate [RHEA:22192]

Sub-pathway: N(1)-(5-phospho-D-ribosyl)glycinamide from 5-phospho-alpha-D-ribose 1-diphosphate
Step 1 of 2: amidophosphoribosyltransferase (EC 2.4.2.14). Genes: Ccrd_001926 (A0A103XSA5), Ccrd_017554 (A0A118K2B9)
  5-phospho-beta-D-ribosylamine + L-glutamate + diphosphate = 5-phospho-alpha-D-ribose 1-diphosphate + L-glutamine + H2O [RHEA:14905]

Sub-pathway: N(2)-formyl-N(1)-(5-phospho-D-ribosyl)glycinamide from N(1)-(5-phospho-D-ribosyl)glycinamide (10-formyl THF route)
Step 1 of 1: phosphoribosylglycinamide formyltransferase 1 (EC 2.1.2.2). Genes: Ccrd_004778 (A0A103XMG9)
  N(1)-(5-phospho-beta-D-ribosyl)glycinamide + (6R)-10-formyltetrahydrofolate = N(2)-formyl-N(1)-(5-phospho-beta-D-ribosyl)glycinamide + (6S)-5,6,7,8-tetrahydrofolate + H(+) [RHEA:15053]

Sub-pathway: 5-amino-1-(5-phospho-D-ribosyl)imidazole from N(2)-formyl-N(1)-(5-phospho-D-ribosyl)glycinamide
Step 1 of 2: phosphoribosylformylglycinamidine synthase (EC 6.3.5.3). Genes: Ccrd_017500 (A0A118K2D1), Ccrd_017530 (A0A124SFS2)
  N(2)-formyl-N(1)-(5-phospho-beta-D-ribosyl)glycinamide + L-glutamine + ATP + H2O = 2-formamido-N(1)-(5-O-phospho-beta-D-ribosyl)acetamidine + L-glutamate + ADP + phosphate + H(+) [RHEA:17129]

Sub-pathway: 5-amino-1-(5-phospho-D-ribosyl)imidazole-4-carboxylate from 5-amino-1-(5-phospho-D-ribosyl)imidazole (carboxylase route)
Step 1 of 1: phosphoribosylaminoimidazole carboxylase (EC 4.1.1.21). Genes: Ccrd_014472 (A0A103YDM6)
  5-amino-1-(5-phospho-D-ribosyl)imidazole-4-carboxylate + H(+) = 5-amino-1-(5-phospho-beta-D-ribosyl)imidazole + CO2 [RHEA:10792]

Sub-pathway: 5-amino-1-(5-phospho-D-ribosyl)imidazole-4-carboxamide from 5-amino-1-(5-phospho-D-ribosyl)imidazole-4-carboxylate
Step 1 of 2: phosphoribosylaminoimidazolesuccinocarboxamide synthase (EC 6.3.2.6). Genes: Ccrd_024785 (A0A103XC01)
  5-amino-1-(5-phospho-D-ribosyl)imidazole-4-carboxylate + L-aspartate + ATP = (2S)-2-[5-amino-1-(5-phospho-beta-D-ribosyl)imidazole-4-carboxamido]succinate + ADP + phosphate + 2 H(+) [RHEA:22628]
Step 2 of 2: adenylosuccinate lyase (EC 4.3.2.2). Genes: Ccrd_011693 (A0A103YIT7)
  (2S)-2-[5-amino-1-(5-phospho-beta-D-ribosyl)imidazole-4-carboxamido]succinate = 5-amino-1-(5-phospho-beta-D-ribosyl)imidazole-4-carboxamide + fumarate [RHEA:23920]
  N(6)-(1,2-dicarboxyethyl)-AMP = fumarate + AMP [RHEA:16853]

Not placed at a step:
Other members. Genes: Ccrd_006879 (A0A103XI25), Ccrd_010532 (A0A103YL30)
